Pathway: beta-Lactam resistance - Muriicola soli
KEGG pathway mur01501
Organism: Muriicola soli (Prokaryotes > Bacteria > Bacteroidota > Muriicola)
Derived from the reference map by orthology, which does not show that the pathway is active here.
Class: Human Diseases > Drug resistance: antimicrobial

Interactions and regulation (reference wiring, genes placed by orthology)
  EQY75_04510 [nagZ]/EQY75_08465 [nagZ] indirectly inhibits EQY75_09355 [blaI].
  EQY75_05620 [ampC] inhibits beta-Lactam antibiotics.
  beta-Lactam antibiotics inhibits EQY75_13465 [mrcA], mrdA, EQY75_02000 [ftsI] and EQY75_00100 [tolC]/EQY75_01410 [tolC]/EQY75_10810 [tolC].
  beta-Lactam antibiotics indirectly activates EQY75_08460 [ampG].
  beta-Lactam antibiotics activates EQY75_09360 [blaR1].
  EQY75_09360 [blaR1] inhibits EQY75_09355 [blaI].
  EQY75_08460 [ampG] indirectly activates EQY75_04510 [nagZ]/EQY75_08465 [nagZ].

Genes
  EQY75_08460: MFS transporter [K08218]
  EQY75_04510: beta-N-acetylglucosaminidase [K01207; EC 3.2.1.52]
  EQY75_08465: glycoside hydrolase family 3 protein [K01207; EC 3.2.1.52]
  EQY75_05620: class A beta-lactamase-related serine hydrolase [K01467; EC 3.5.2.6]
  EQY75_09360: M56 family peptidase [K02172]
  EQY75_09355: BlaI/MecI/CopY family transcriptional regulator [K02171]
  EQY75_00100: TolC family protein [K12340]
  EQY75_01410: TolC family protein [K12340]
  EQY75_10810: TolC family protein [K12340]
  EQY75_13465: penicillin-binding protein [K05366; EC 2.4.99.28, 3.4.16.4]
  mrdA (EQY75_10950): penicillin-binding protein 2 [K05515; EC 3.4.16.4]
  EQY75_02000: PASTA domain-containing protein [K03587; EC 3.4.16.4]
